UMP biosynthesis via de novo pathway in Melioribacter roseus P3M-2

Class: Pyrimidine metabolism. Proteins placed by automatic annotation (unreviewed entries).

Sub-pathway: (S)-dihydroorotate from bicarbonate
Step 1 of 3: carbamoyl-phosphate synthase (glutamine-hydrolyzing) (EC 6.3.5.5); glutaminase (EC 3.5.1.2). Genes: carA (MROS_1337, I6ZR85)
  hydrogencarbonate + L-glutamine + 2 ATP + H2O = carbamoyl phosphate + L-glutamate + 2 ADP + phosphate + 2 H(+) [RHEA:18633]
  L-glutamine + H2O = L-glutamate + NH4(+) [RHEA:15889]
Step 2 of 3: aspartate carbamoyltransferase (EC 2.1.3.2). Genes: pyrB (MROS_0336, I6Z357)
  carbamoyl phosphate + L-aspartate = N-carbamoyl-L-aspartate + phosphate + H(+) [RHEA:20013]
Step 3 of 3: dihydroorotase (EC 3.5.2.3). Genes: pyrC (MROS_0335, I6ZNJ2)
  (S)-dihydroorotate + H2O = N-carbamoyl-L-aspartate + H(+) [RHEA:24296]

Sub-pathway: UMP from orotate
Step 1 of 2: orotate phosphoribosyltransferase (EC 2.4.2.10). Genes: pyrE (MROS_2470, I6Z980)
  orotidine 5'-phosphate + diphosphate = orotate + 5-phospho-alpha-D-ribose 1-diphosphate [RHEA:10380]
Step 2 of 2: orotidine-5'-phosphate decarboxylase (EC 4.1.1.23). Genes: MROS_2814 (I6ZVL9)
  orotidine 5'-phosphate + H(+) = UMP + CO2 [RHEA:11596]

Not placed at a step:
Member. Genes: pyrD (MROS_0014, I6ZVZ9)
  (S)-dihydroorotate + A = orotate + AH2 [RHEA:18073]
Other members. Genes: MROS_2662 (I6YZB0)
